DNA replication in Pantoea alhagi

Class: Genetic information processing. Proteins placed by automatic annotation (unreviewed entries).

Member: ribonucleoside-diphosphate reductase (EC 1.17.4.1). Genes: B1H58_12015 (A0A1W6B6E6), B1H58_12010 (A0A1W6B6G4), B1H58_13805 (A0A1W6B7C5)
  a 2'-deoxyribonucleoside 5'-diphosphate + [thioredoxin]-disulfide + H2O = a ribonucleoside 5'-diphosphate + [thioredoxin]-dithiol [RHEA:23252]
Other members. Genes: B1H58_13800 (A0A1W6B7C3)
